Pathway: Nicotinate and nicotinamide metabolism - Amyelois transitella (navel orangeworm)
KEGG pathway atra00760
Organism: Amyelois transitella (navel orangeworm) (Eukaryotes > Animals > Insects > Lepidoptera)
Genes are placed on KEGG's reference pathway by orthology. The organism may not use every step.
Only part of this genome's gene assignments is listed here.
Class: Metabolism > Metabolism of cofactors and vitamins

## Reactions
- Nicotinate D-ribonucleotide <=> Deamino-NAD+. ATP + Nicotinate D-ribonucleotide <=> Diphosphate + Deamino-NAD+ (R03005, EC 2.7.7.1, 2.7.7.18). Catalysed by nicotinamide mononucleotide adenylyltransferase: Nmnat (106140244).
- Deamino-NAD+ => NAD+. ATP + Deamino-NAD+ + L-Glutamine + H2O <=> AMP + Diphosphate + NAD+ + L-Glutamate (R00257, EC 6.3.5.1). Catalysed by NAD+ synthase (glutamine-hydrolysing): Nadsyn (106131334).
- Nicotinate D-ribonucleotide <=> Nicotinate. Nicotinate D-ribonucleotide + Diphosphate + ADP + Orthophosphate <=> Nicotinate + 5-Phospho-alpha-D-ribose 1-diphosphate + ATP + H2O + H+ (R01724, EC 6.3.4.21). Catalysed by nicotinate phosphoribosyltransferase: Naprt (106137820).
- Nicotinate D-ribonucleoside <=> Nicotinate. Nicotinate D-ribonucleoside + Orthophosphate <=> Nicotinate + alpha-D-Ribose 1-phosphate + H+ (R02295, EC 2.4.2.1). Catalysed by purine-nucleoside phosphorylase: 106135106.
- Nicotinate D-ribonucleoside => Nicotinate D-ribonucleotide. Nicotinate D-ribonucleotide + ADP <=> Nicotinate D-ribonucleoside + ATP (R03347, EC 2.7.1.173). Catalysed by nicotinamide/nicotinate riboside kinase: 106140910.
- NAD+ => Nicotinamide. NAD+ + H2O <=> Nicotinamide + ADP-ribose (R00102, EC 3.2.2.6). Catalysed by NAD(+) hydrolase SARM1: Sarm (106139082).
- Nicotinamide D-ribonucleotide <=> NAD+. ATP + Nicotinamide D-ribonucleotide <=> Diphosphate + NAD+ (R00137, EC 2.7.7.1, 2.7.7.18). Catalysed by nicotinamide mononucleotide adenylyltransferase: Nmnat.
- NAD+ => Nicotinamide. NAD+ + Histone N6-acetyl-L-lysine + H2O <=> Nicotinamide + Histone-L-lysine + O-Acetyl-ADP-ribose + H+ (R10633, EC 2.3.1.286). Catalysed by NAD-dependent protein deacetylase sirtuin 2: Sirt2 (106130213); NAD-dependent protein deacetylase/lipoamidase sirtuin 4: Sirt4 (106134187); NAD-dependent protein deacetylase sirtuin 5: 106134773; NAD-dependent protein deacetylase sirtuin 6: Sirt6 (106129074); NAD-dependent protein deacetylase sirtuin 7: Sirt7 (106133136).
- NAD+ => Nicotinamide. NAD+ + Protein N6-acetyl-L-lysine + H2O <=> Nicotinamide + Protein lysine + O-Acetyl-ADP-ribose + H+ (R10634, EC 2.3.1.286). Catalysed by NAD-dependent protein deacetylase sirtuin 2: Sirt2; NAD-dependent protein deacetylase/lipoamidase sirtuin 4: Sirt4; NAD-dependent protein deacetylase sirtuin 5: 106134773; NAD-dependent protein deacetylase sirtuin 6: Sirt6; NAD-dependent protein deacetylase sirtuin 7: Sirt7.
- NAD+ <=> NADP+. NADPH + NAD+ + H+ <=> NADP+ + NADH + H+ (R13176, EC 7.1.1.1). Catalysed by proton-translocating NAD(P)+ transhydrogenase: 106136987.
- Nicotinamide-beta-riboside <=> Nicotinamide. Nicotinamide-beta-riboside + Orthophosphate <=> Nicotinamide + alpha-D-Ribose 1-phosphate (R02294, EC 2.4.2.1). Catalysed by purine-nucleoside phosphorylase: 106135106.
- Nicotinamide-beta-riboside => Nicotinamide D-ribonucleotide. ATP + Nicotinamide-beta-riboside <=> ADP + Nicotinamide D-ribonucleotide (R02324, EC 2.7.1.22). Catalysed by nicotinamide/nicotinate riboside kinase: 106140910.
